# Cell wall organisation > cellulose > cellulose synthase complex (CSC) > CSC components > class-A endo-1,4-beta-glucanase (KOR)

Organism: Allium sativum
Source: MapMan bin assignment (PLAZA 5.0)

Genes assigned to this bin (7):
- Asa0G01789
- Asa0G05108
- Asa5G01575
- Asa5G02571
- Asa6G01795
- Asa6G02723
- Asa8G04508

Identifier: 21.1.1.1.2
Parent bin: Cell wall organisation > cellulose > cellulose synthase complex (CSC) > CSC components
